# Base excision repair - Candidatus Phytoplasma solani
KEGG pathway psol03410
Organism: Candidatus Phytoplasma solani (Prokaryotes > Bacteria > Mycoplasmatota > Phytoplasma)
Derived from the reference map by orthology, which does not show that the pathway is active here.
Only part of this genome's gene assignments is listed here.
Class: Genetic Information Processing > Replication and repair

Base excision repair (BER) is the predominant DNA damage repair pathway for the processing of small base lesions, derived from oxidation and alkylation damages. BER is normally defined as DNA repair initiated by lesion-specific DNA glycosylases and completed by either of the two sub-pathways: short-patch BER where only one nucleotide is replaced and long-patch BER where 2-13 nucleotides are replaced. Each sub-pathway of BER relies on the formation of protein complexes that assemble at the site of the DNA lesion and facilitate repair in a coordinated fashion. This process of complex formation appears to provide an increase in specificity and efficiency to the BER pathway, thereby facilitating the maintenance of genome integrity by preventing the accumulation of highly toxic repair intermediates.

## Genes
- nfo (S284_04090): deoxyribonuclease IV [K01151; EC 3.1.21.2]
- lig (S284_03270): DNA ligase (NAD+) [K01972; EC 6.5.1.2]
- ung (S284_04870): uracil-DNA glycosylase [K03648; EC 3.2.2.27]
- mutM (S284_02560): formamidopyrimidine-DNA glycosylase [K10563; EC 3.2.2.23, 4.2.99.18]
